UMP biosynthesis via de novo pathway in Cardiosporidium cionae

Class: Pyrimidine metabolism. Proteins placed by automatic annotation (unreviewed entries).

Sub-pathway: UMP from orotate
Step 2 of 2: orotidine-5'-phosphate decarboxylase (EC 4.1.1.23). Genes: A0A3Q8UBG8
  orotidine 5'-phosphate + H(+) = UMP + CO2 [RHEA:11596]
